# Protein modification > phosphorylation > TKL protein kinase superfamily > receptor-like protein kinase (RLCK-IV)

Organism: Solanum tuberosum
Source: MapMan bin assignment (PLAZA 5.0)

Genes assigned to this bin (3):
- LOC102583647 (calmodulin-binding receptor-like cytoplasmic kinase 2)
- LOC102603218 (calmodulin-binding receptor-like cytoplasmic kinase 2)
- PGSC0003DMG400027940

Identifier: 18.4.1.34
Parent bin: Protein modification > phosphorylation > TKL protein kinase superfamily
